Organism: Ananas comosus
Source: MapMan bin assignment (PLAZA 5.0)

Genes assigned to this bin (4):
Aco009165, Aco020035, Aco029595, LOC109707629

MapMan bin: External stimuli response > toxic compounds > arsenic > arsenate reductase (HAC)
Identifier: 26.7.2.2
Parent bin: External stimuli response > toxic compounds > arsenic
